Glutamine biosynthesis I

Organism: Trifolium pratense
Source: Plant Reactome R-TPR-1119293; GO: L-glutamine biosynthetic process (GO:1901704)

Inferred computationally, by protein orthology, from the curated rice pathway; names of forms and residue numbers follow that pathway's proteins.

Parent pathway: Amino acid biosynthesis

Steps (the source gives no order):

Step 1: Formation of L-Gln from L-Glu in cytosol
Inputs: NH3 + ATP + L-Glu
Outputs: ADP + L-Gln + Pi
Takes place in: cytosol
Enzyme or catalyst: glutamate-ammonia ligase, glutamine synthetase activity (EC 6.3.1.2)
Where:
  L-Glu = L-glutamate(1-)
  L-Gln = L-glutamine zwitterion
  glutamate-ammonia ligase = any of Homologues of glutamate-ammonia ligase, LOC123912990
  Homologues of glutamate-ammonia ligase = any of LOC123920715, Tp57577_TGAC_v2_gene18383
Leads on, in another pathway, to: glutamate synthesis (NADH dependent) plastidic (in Glutamate biosynthesis IV)

Step 2: Formation of L-Gln from L-Glu in plastid
Inputs: ATP + L-Glu + NH3
Outputs: ADP + L-Gln + Pi
Takes place in: plastid stroma
Enzyme or catalyst: Tp57577_TGAC_v2_gene28916, glutamine synthetase activity (EC 6.3.1.2)
Leads on, in another pathway, to: Conversion of L-Gln to L-Glu catalyzed by NADH-GOGAT (in Ammonia assimilation cycle)

Participating genes (4): LOC123912990, LOC123920715, Tp57577_TGAC_v2_gene18383, Tp57577_TGAC_v2_gene28916